Oryzalide A biosynthesis

Organism: Oryza officinalis
Source: Plant Reactome R-OOF-9610720; GO: diterpene phytoalexin biosynthetic process (GO:0051502)

Inferred computationally, by protein orthology, from the curated rice pathway; names of forms and residue numbers follow that pathway's proteins.

Part of: Secondary metabolism

Steps in order:

Step 1. ent-isokaurene biosynthesis
Inputs: ent-copalyl diphosphate
Outputs: diphosphate + ent-isokaurene
Location: plastid stroma
Enzyme or catalyst: Homologues of ent-isokaurene synthase, ent-isokaurene synthase activity
Where:
  ent-copalyl diphosphate = 5beta,9alpha,10alpha-labda-8(20),13-dien-15-yl diphosphate
  Homologues of ent-isokaurene synthase = any of OfLcomp1272_c1_seq100, OfLcomp1272_c1_seq26, OfLcomp1272_c1_seq82, OfLcomp1272_c1_seq90, OfLcomp1272_c1_seq54, OfLcomp1272_c1_seq77, OfLcomp1272_c1_seq99, OfLcomp1272_c1_seq43, OfLcomp1272_c1_seq44, OfLcomp1272_c1_seq57, OfLcomp1272_c1_seq50, OfLcomp1272_c1_seq94, OfLcomp11709_c0_seq1, OfLcomp1272_c1_seq32, OfLcomp1272_c1_seq78, OfLcomp1272_c1_seq80, OfLcomp1272_c1_seq103, OfLcomp1272_c1_seq62, OfLcomp1272_c1_seq40, OfLcomp1272_c1_seq66, OfLcomp1272_c1_seq87, OfLcomp1272_c1_seq69, OfLcomp1272_c1_seq49, OfLcomp1272_c1_seq92, OfLcomp1272_c1_seq70, OfLcomp1272_c1_seq18, OfLcomp1272_c1_seq53, OfLcomp11922_c1_seq1, OfLcomp1272_c1_seq33, OfLcomp1272_c1_seq45, OfLcomp77032_c0_seq1, OfLcomp1272_c1_seq61, OfLcomp1272_c1_seq7, OfLcomp178436_c0_seq2, OfLcomp1272_c1_seq36, OfLcomp1272_c1_seq73, OfLcomp1272_c1_seq75, OfLcomp1272_c1_seq67, OfLcomp1272_c1_seq81, OfLcomp1272_c1_seq56, OfLcomp1272_c1_seq104, OfLcomp1272_c1_seq71, OfLcomp11922_c1_seq3, OfLcomp1272_c1_seq86, OfLcomp1272_c1_seq93, OfLcomp646925_c0_seq1, OfLcomp1272_c1_seq102, OfLcomp1272_c1_seq68, OfLcomp1272_c1_seq47, OfLcomp1272_c1_seq74, OfLcomp1272_c1_seq55, OfLcomp1272_c1_seq60, OfLcomp1272_c1_seq51, OfLcomp11922_c1_seq4, OfLcomp412897_c0_seq1, OfLcomp99060_c0_seq2, OfLcomp1272_c1_seq46, OfLcomp1272_c1_seq63
Leads to: step 2

Step 2. ent-2alpha-hydroxyisokaurene biosynthesis
Inputs: NADPH + O2 + ent-isokaurene
Outputs: H2O + NADP+ + ent-2α-hydroxyisokaurene
Location: plastid stroma
Enzyme or catalyst: Homologues of ent-isokaurene C2-hydroxylase [plastid membrane], ent-isokaurene C2-hydroxylase activity (EC 1.14.14.76)
Where:
  ent-2α-hydroxyisokaurene = 2beta-hydroxy-ent-isokaurene
  Homologues of ent-isokaurene C2-hydroxylase = any of OfLcomp104261_c0_seq1, OfLcomp105520_c0_seq1, OfLcomp2164_c0_seq1, OfLcomp5673_c0_seq1, OfLcomp2306_c0_seq1, OfLcomp50642_c0_seq1, OfLcomp73103_c0_seq1, OfLcomp55919_c0_seq1

Members (66): OfLcomp104261_c0_seq1, OfLcomp105520_c0_seq1, OfLcomp11709_c0_seq1, OfLcomp11922_c1_seq1, OfLcomp11922_c1_seq3, OfLcomp11922_c1_seq4, OfLcomp1272_c1_seq100, OfLcomp1272_c1_seq102, OfLcomp1272_c1_seq103, OfLcomp1272_c1_seq104, OfLcomp1272_c1_seq18, OfLcomp1272_c1_seq26, OfLcomp1272_c1_seq32, OfLcomp1272_c1_seq33, OfLcomp1272_c1_seq36, OfLcomp1272_c1_seq40, OfLcomp1272_c1_seq43, OfLcomp1272_c1_seq44, OfLcomp1272_c1_seq45, OfLcomp1272_c1_seq46, OfLcomp1272_c1_seq47, OfLcomp1272_c1_seq49, OfLcomp1272_c1_seq50, OfLcomp1272_c1_seq51, OfLcomp1272_c1_seq53, OfLcomp1272_c1_seq54, OfLcomp1272_c1_seq55, OfLcomp1272_c1_seq56, OfLcomp1272_c1_seq57, OfLcomp1272_c1_seq60, OfLcomp1272_c1_seq61, OfLcomp1272_c1_seq62, OfLcomp1272_c1_seq63, OfLcomp1272_c1_seq66, OfLcomp1272_c1_seq67, OfLcomp1272_c1_seq68, OfLcomp1272_c1_seq69, OfLcomp1272_c1_seq7, OfLcomp1272_c1_seq70, OfLcomp1272_c1_seq71, OfLcomp1272_c1_seq73, OfLcomp1272_c1_seq74, OfLcomp1272_c1_seq75, OfLcomp1272_c1_seq77, OfLcomp1272_c1_seq78, OfLcomp1272_c1_seq80, OfLcomp1272_c1_seq81, OfLcomp1272_c1_seq82, OfLcomp1272_c1_seq86, OfLcomp1272_c1_seq87, OfLcomp1272_c1_seq90, OfLcomp1272_c1_seq92, OfLcomp1272_c1_seq93, OfLcomp1272_c1_seq94, OfLcomp1272_c1_seq99, OfLcomp178436_c0_seq2, OfLcomp2164_c0_seq1, OfLcomp2306_c0_seq1, OfLcomp412897_c0_seq1, OfLcomp50642_c0_seq1, OfLcomp55919_c0_seq1, OfLcomp5673_c0_seq1, OfLcomp646925_c0_seq1, OfLcomp73103_c0_seq1, OfLcomp77032_c0_seq1, OfLcomp99060_c0_seq2